# Carbohydrate metabolism > starch metabolism > degradation > phosphorylation > phosphoglucan, water dikinase (PWD)

Organism: Fragaria vesca
Source: MapMan bin assignment (PLAZA 5.0)

Genes assigned to this bin (1):
- FvH4_4g12510

Identifier: 3.2.3.1.2
Parent bin: Carbohydrate metabolism > starch metabolism > degradation > phosphorylation
